Coenzyme metabolism > thiamine pyrophosphate biosynthesis > hydroxymethylpyrimidine diphosphate biosynthesis > hydroxymethylpyrimidine phosphate synthase (ThiC)
Sorghum bicolor, MapMan bin assignment (PLAZA 5.0)

Identifier: 7.2.1.1
Parent bin: Coenzyme metabolism > thiamine pyrophosphate biosynthesis > hydroxymethylpyrimidine diphosphate biosynthesis

Genes assigned to this bin (1):
- LOC8056723 (phosphomethylpyrimidine synthase, chloroplastic)
